One subsystem of Gut microbiome atlas model msp_1433, a genome-scale metabolic model of unclassified Ruminococcaceae (metagenomic species pangenome msp_1433): 11 reactions.
The model file names no subsystems; reactions are grouped by the subsystem or pathway that their identifiers have in BiGG, VMH, KEGG or MetaCyc, so a group may be only a fragment of its pathway.

1. L-Glutamate:NADP+ oxidoreductase (deaminating), EC 1.4.1.3, 1.4.1.4
   NADPH + NH3 + 2-Oxoglutarate + H+ -> H2O + NADP + L-Glutamate  (cytosol)

2. L-Glutamate:ammonia ligase (ADP-forming), EC 6.3.1.2
   ATP + NH3 + L-Glutamate -> ADP + Phosphate + L-Glutamine + H+  (cytosol)

3. L-Glutamine amidohydrolase, EC 3.5.1.2, 3.5.1.38, 6.3.5.5
   H2O + L-Glutamine -> NH3 + L-Glutamate  (cytosol)

4. L-Glutamate 1-carboxy-lyase, EC 4.1.1.15, 4.1.1.19
   L-Glutamate + H+ -> CO2 + GABA  (cytosol)

5. 4-Aminobutanoate:2-oxoglutarate aminotransferase, EC 2.6.1.19
   2-Oxoglutarate + GABA <-> L-Glutamate + 4-Oxobutanoate  (cytosol)

6. L-Aspartate:2-oxoglutarate aminotransferase, EC 2.6.1.1
   2-Oxoglutarate + L-Aspartate <-> L-Glutamate + Oxaloacetate  (cytosol)

7. L-aspartate:L-glutamine amido-ligase (AMP-forming), EC 6.3.5.4
   H2O + ATP + L-Aspartate + L-Glutamine -> PPi + AMP + L-Glutamate + L-Asparagine  (cytosol)

8. L-Asparagine amidohydrolase, EC 3.5.1.1, 3.5.1.38
   H2O + L-Asparagine -> NH3 + L-Aspartate  (cytosol)

9. L-Aspartate ammonia-lyase, EC 3.5.1.38, 4.3.1.1
   L-Aspartate -> NH3 + Fumarate  (cytosol)

10. L-Aspartate racemase, EC 5.1.1.13
   L-Aspartate <-> D-Aspartate  (cytosol)

11. L-Glutamine:D-fructose-6-phosphate aminotransferase (hexose, EC 2.6.1.16
   L-Glutamine + D-fructose-6-phosphate -> L-Glutamate + D-Glucosamine phosphate  (cytosol)

Subsystem: Alanine, aspartate and glutamate metabolism